L-homocysteine biosynthesis in Salibaculum griseiflavum

Class: Amino-acid biosynthesis. Proteins placed by automatic annotation (unreviewed entries).

Sub-pathway: L-homocysteine from S-adenosyl-L-homocysteine
Step 1 of 1: adenosylhomocysteinase (EC 3.13.2.1). Genes: ahcY (DFK10_08585, A0A2V1P3R4)
  S-adenosyl-L-homocysteine + H2O = L-homocysteine + adenosine [RHEA:21708]
